A KEGG organism pathway
Organism: Mesorhizobium japonicum MAFF 303099 (Prokaryotes > Bacteria > Alphaproteobacteria > Mesorhizobium)
Derived from the reference map by orthology, which does not show that the pathway is active here.

Reaction sequence 1
1. Phosphoenolpyruvate + D-Erythrose 4-phosphate => 2-Dehydro-3-deoxy-D-arabino-heptonate 7-phosphate. Phosphoenolpyruvate + D-Erythrose 4-phosphate + H2O <=> 2-Dehydro-3-deoxy-D-arabino-heptonate 7-phosphate + Orthophosphate (R01826, EC 2.5.1.54). Catalysed by 3-deoxy-7-phosphoheptulonate synthase: mll0826, mll4988.
2. 2-Dehydro-3-deoxy-D-arabino-heptonate 7-phosphate => 3-Dehydroquinate. 2-Dehydro-3-deoxy-D-arabino-heptonate 7-phosphate <=> 3-Dehydroquinate + Orthophosphate (R03083, EC 4.2.3.4). Catalysed by 3-dehydroquinate synthase: mll3571.
3. 3-Dehydroquinate <=> 3-Dehydroshikimate. 3-Dehydroquinate <=> 3-Dehydroshikimate + H2O (R03084, EC 4.2.1.10). Catalysed by 3-dehydroquinate dehydratase II: mll0207.
4. 3-Dehydroshikimate <=> Shikimate. Shikimate + NADP+ <=> 3-Dehydroshikimate + NADPH + H+ (R02413, EC 1.1.1.25). Catalysed by shikimate dehydrogenase: mlr4492.
5. Shikimate => Shikimate 3-phosphate. ATP + Shikimate <=> ADP + Shikimate 3-phosphate (R02412, EC 2.7.1.71). Catalysed by shikimate kinase: mll3573.
6. Shikimate 3-phosphate <=> 5-O-(1-Carboxyvinyl)-3-phosphoshikimate. Phosphoenolpyruvate + Shikimate 3-phosphate <=> Orthophosphate + 5-O-(1-Carboxyvinyl)-3-phosphoshikimate (R03460, EC 2.5.1.19). Catalysed by 3-phosphoshikimate 1-carboxyvinyltransferase: mll5213.
7. 5-O-(1-Carboxyvinyl)-3-phosphoshikimate => Chorismate. 5-O-(1-Carboxyvinyl)-3-phosphoshikimate <=> Chorismate + Orthophosphate (R01714, EC 4.2.3.5). Catalysed by chorismate synthase: mlr7461.

Reaction sequence 2
1. Chorismate => Anthranilate. Chorismate + Ammonia <=> Anthranilate + Pyruvate + H2O (R00985, EC 4.1.3.27). Catalysed by anthranilate synthase: mlr2774. Alternatively: Chorismate + L-Glutamine <=> Anthranilate + Pyruvate + L-Glutamate (R00986, EC 4.1.3.27). Catalysed by anthranilate synthase: mlr2774.
2. Anthranilate <=> N-(5-Phospho-D-ribosyl)anthranilate. N-(5-Phospho-D-ribosyl)anthranilate + Diphosphate <=> Anthranilate + 5-Phospho-alpha-D-ribose 1-diphosphate (R01073, EC 2.4.2.18). Catalysed by anthranilate phosphoribosyltransferase: mlr0614.
3. N-(5-Phospho-D-ribosyl)anthranilate <=> 1-(2-Carboxyphenylamino)-1-deoxy-D-ribulose 5-phosphate (R03509, EC 5.3.1.24). Catalysed by phosphoribosylanthranilate isomerase: mlr5070.
4. 1-(2-Carboxyphenylamino)-1-deoxy-D-ribulose 5-phosphate <=> Indoleglycerol phosphate. 1-(2-Carboxyphenylamino)-1-deoxy-D-ribulose 5-phosphate <=> Indoleglycerol phosphate + CO2 + H2O (R03508, EC 4.1.1.48). Catalysed by indole-3-glycerol phosphate synthase: mlr0615.
5. Indoleglycerol phosphate <=> L-Tryptophan. L-Serine + Indoleglycerol phosphate <=> L-Tryptophan + D-Glyceraldehyde 3-phosphate + H2O (R02722, EC 4.2.1.20). Catalysed by tryptophan synthase alpha chain: mlr5073; tryptophan synthase beta chain: mlr5071.

Reaction sequence 3
1. Chorismate <=> Prephenate (R01715, EC 5.4.99.5). Catalysed by chorismate mutase: mlr4380.
2. Prephenate => Phenylpyruvate. Prephenate <=> Phenylpyruvate + H2O + CO2 (R01373, EC 4.2.1.51). Catalysed by prephenate dehydratase: mlr5498.
3. Phenylpyruvate <=> L-Phenylalanine. L-Phenylalanine + 2-Oxoglutarate <=> Phenylpyruvate + L-Glutamate (R00694, EC 2.6.1.1, 2.6.1.9). Catalysed by aspartate aminotransferase: mlr2541, mlr5883; aspartate aminotransferase: mll0405; histidinol-phosphate aminotransferase: mll3536, histidinol-phosphate aminotransferase (mll7105), mll7737, mlr5786.

Further reactions
  Prephenate <=> 3-(4-Hydroxyphenyl)pyruvate. Prephenate + NAD+ <=> 3-(4-Hydroxyphenyl)pyruvate + CO2 + NADH + H+ (R01728, EC 1.3.1.12). Catalysed by cyclohexadieny/prephenate dehydrogenase: mll3535.
  3-(4-Hydroxyphenyl)pyruvate <=> L-Tyrosine. L-Tyrosine + 2-Oxoglutarate <=> 3-(4-Hydroxyphenyl)pyruvate + L-Glutamate (R00734, EC 2.6.1.1, 2.6.1.9). Catalysed by aspartate aminotransferase: mlr2541, mlr5883; aspartate aminotransferase: mll0405; histidinol-phosphate aminotransferase: mll3536, histidinol-phosphate aminotransferase, mll7737, mlr5786.
  L-Arogenate => L-Tyrosine. L-Arogenate + NAD+ <=> L-Tyrosine + CO2 + NADH + H+ (R00732, EC 1.3.1.43). Catalysed by cyclohexadieny/prephenate dehydrogenase: mll3535.
  L-Arogenate => L-Phenylalanine. L-Arogenate <=> L-Phenylalanine + H2O + CO2 (R00691, EC 4.2.1.51). Catalysed by prephenate dehydratase: mlr5498.
  Indoleglycerol phosphate <=> Indole. Indoleglycerol phosphate <=> Indole + D-Glyceraldehyde 3-phosphate (R02340, EC 4.2.1.20). Catalysed by tryptophan synthase alpha chain: mlr5073; tryptophan synthase beta chain: mlr5071.
  Indole => L-Tryptophan. L-Serine + Indole <=> L-Tryptophan + H2O (R00674, EC 4.2.1.20). Catalysed by tryptophan synthase alpha chain: mlr5073; tryptophan synthase beta chain: mlr5071.
  L-Phenylalanine => L-Tyrosine. Tetrahydrobiopterin + L-Phenylalanine + Oxygen <=> Dihydrobiopterin + L-Tyrosine + H2O (R01795, EC 1.14.16.1). Catalysed by phenylalanine-4-hydroxylase: mlr4831.

This pathway is Phenylalanine, tyrosine and tryptophan biosynthesis - Mesorhizobium japonicum MAFF 303099.
KEGG pathway mlo00400
Class: Metabolism > Amino acid metabolism

Modules complete in this genome
  Shikimate pathway, phosphoenolpyruvate + erythrose-4P => chorismate (M00022)
  Tryptophan biosynthesis, chorismate => tryptophan (M00023)
